A KEGG organism pathway
Organism: Pyxicephalus adspersus (African bullfrog) (Eukaryotes > Animals > Amphibians > Anura)
Derived from the reference map by orthology, which does not show that the pathway is active here.
Only part of this genome's gene assignments is listed here.

[Reaction sequence 1 (genes listed for only part of it)]
Step 1: D-Ribulose 1,5-bisphosphate => 2-Phosphoglycolate + 3-Phospho-D-glycerate. Reaction R03140.
Step 2: 2-Phosphoglycolate => Glycolate. 2-Phosphoglycolate + H2O <=> Glycolate + Orthophosphate (R01334, EC 3.1.3.18). Catalysed by phosphoglycolate phosphatase: PGP (140335120).
Step 3: Glycolate + Oxygen <=> Glyoxylate + Hydrogen peroxide (R00475, EC 1.1.3.15). Catalysed by (S)-2-hydroxy-acid oxidase: HAO2 (140321691), HAO1 (140329398).
Step 4: Hydrogen peroxide => Oxygen. 2 Hydrogen peroxide <=> Oxygen + 2 H2O (R00009, EC 1.11.1.6). Catalysed by catalase: 140338634.
Step 5: From the product of step 3: Glyoxylate + L-Glutamate => 2-Oxoglutarate + Glycine. Glycine + 2-Oxoglutarate <=> Glyoxylate + L-Glutamate (R00372, EC 2.6.1.44). Catalysed by alanine-glyoxylate transaminase / (R)-3-amino-2-methylpropionate-pyruvate transaminase: AGXT2 (140334294); alanine-glyoxylate transaminase / serine-glyoxylate transaminase / serine-pyruvate transaminase: AGXT (140328304).
* Alternative to step 5: Glyoxylate => Glycine. L-Alanine + Glyoxylate <=> Pyruvate + Glycine (R00369, EC 2.6.1.44). Catalysed by alanine-glyoxylate transaminase / (R)-3-amino-2-methylpropionate-pyruvate transaminase: AGXT2; alanine-glyoxylate transaminase / serine-glyoxylate transaminase / serine-pyruvate transaminase: AGXT.
Step 6: Glycine => L-Serine. 5,10-Methylenetetrahydrofolate + Glycine + H2O <=> Tetrahydrofolate + L-Serine (R00945, EC 2.1.2.1). Catalysed by glycine hydroxymethyltransferase: SHMT2 (140328245), SHMT1 (140335078).
Step 7: L-Serine + Glyoxylate <=> Hydroxypyruvate + Glycine (R00588, EC 2.6.1.45). Catalysed by alanine-glyoxylate transaminase / serine-glyoxylate transaminase / serine-pyruvate transaminase: AGXT.
Step 8: Hydroxypyruvate => D-Glycerate. Reaction R01388 or R01392.
Step 9: D-Glycerate => 3-Phospho-D-glycerate. Reaction R01514.
Step 10: From the product of step 7: Glycine => Ammonia. Glycine + Tetrahydrofolate + NAD+ <=> 5,10-Methylenetetrahydrofolate + Ammonia + CO2 + NADH + H+ (R01221, EC 1.4.1.27). Catalysed by glycine cleavage system P protein (glycine dehydrogenase): GLDC (140326038); dihydrolipoyl dehydrogenase: DLD (140324081); glycine cleavage system T protein (aminomethyltransferase): AMT (140336872); glycine cleavage system H protein: GCSH (140338577).

[Reaction sequence 2 (genes listed for only part of it)]
Step 1: Acetyl-CoA + Oxaloacetate <=> Citrate. Citrate + CoA <=> Acetyl-CoA + H2O + Oxaloacetate (R00351, EC 2.3.3.1). Catalysed by citrate synthase: CS (140328989).
Step 2: Citrate <=> cis-Aconitate. Citrate <=> cis-Aconitate + H2O (R01325, EC 4.2.1.3). Catalysed by aconitate hydratase: ACO1 (140326100), ACO2 (140337362).
Step 3: cis-Aconitate <=> Isocitrate. Isocitrate <=> cis-Aconitate + H2O (R01900, EC 4.2.1.3). Catalysed by aconitate hydratase: ACO1, ACO2.
Step 4: Isocitrate => Glyoxylate. Reaction R00479.
Step 5: Acetyl-CoA + Glyoxylate => (S)-Malate. Reaction R00472 or R00473 then R10612.
Step 6: (S)-Malate <=> Oxaloacetate. (S)-Malate + NAD+ <=> Oxaloacetate + NADH + H+ (R00342, EC 1.1.1.37). Catalysed by malate dehydrogenase: MDH1 (140329335); malate dehydrogenase: MDH2 (140334560).

[Reaction sequence 3 (genes listed for only part of it)]
Step 1: Propanoyl-CoA => (S)-Methylmalonyl-CoA. ATP + Propanoyl-CoA + HCO3- <=> ADP + Orthophosphate + (S)-Methylmalonyl-CoA (R01859, EC 6.4.1.3). Catalysed by propionyl-CoA carboxylase alpha subunit: PCCA (140330988); propionyl-CoA carboxylase beta subunit: PCCB (140328206).
Step 2: (S)-Methylmalonyl-CoA => (R)-Methylmalonyl-CoA. Reaction R02765.
Step 3: (R)-Methylmalonyl-CoA <=> Succinyl-CoA (R00833, EC 5.4.99.2). Catalysed by methylmalonyl-CoA mutase: MMUT (140328079).

[Further reactions]
* Acetyl-CoA => Acetoacetyl-CoA. 2 Acetyl-CoA <=> CoA + Acetoacetyl-CoA (R00238, EC 2.3.1.9). Catalysed by acetyl-CoA C-acetyltransferase: ACAT1 (140326637), ACAT2 (140329182).
* L-Glutamate => L-Glutamine. ATP + L-Glutamate + Ammonia <=> ADP + Orthophosphate + L-Glutamine (R00253, EC 6.3.1.2). Catalysed by glutamine synthetase: GLUL (140336581), 140343056.
* D-Glycerate => 2-Phospho-D-glycerate. D-Glycerate + ATP <=> 2-Phospho-D-glycerate + ADP (R08572, EC 2.7.1.165). Catalysed by glycerate 2-kinase: GLYCTK (140336934).
* Acetate => Acetyl-CoA. ATP + Acetate + CoA <=> AMP + Diphosphate + Acetyl-CoA (R00235, EC 6.2.1.1). Catalysed by acetyl-CoA synthetase: ACSS2 (140325372), ACSS1 (140329259), 140330879.
* 4-Hydroxy-2-oxoglutarate <=> Pyruvate + Glyoxylate (R00470, EC 4.1.3.16). Catalysed by 4-hydroxy-2-oxoglutarate aldolase: HOGA1 (140339864).

This pathway is Glyoxylate and dicarboxylate metabolism - Pyxicephalus adspersus (African bullfrog).
KEGG pathway pads00630
Class: Metabolism > Carbohydrate metabolism

[Modules complete in this genome]
* Glycine cleavage system (M00621)
